Heme O biosynthesis in Sphingomonas alpina

Class: Porphyrin-containing compound metabolism. Proteins placed by automatic annotation (unreviewed entries).

Sub-pathway: heme O from protoheme
Step 1 of 1: heme o synthase (EC 2.5.1.141). Genes: ctaB (H3Z74_19095, A0A7H0LGK2)
  heme b + (2E,6E)-farnesyl diphosphate + H2O = Fe(II)-heme o + diphosphate [RHEA:28070]
